Trehalose biosynthesis in Ammonifex thiophilus

Class: Glycan biosynthesis. Proteins placed by automatic annotation (unreviewed entries).

Member: trehalose-phosphatase (EC 3.1.3.12). Genes: otsB (DXX99_10520, A0A3D8P0S2)
  alpha,alpha-trehalose 6-phosphate + H2O = alpha,alpha-trehalose + phosphate [RHEA:23420]
